Betaine biosynthesis via choline pathway in Halomonas aestuarii

Class: Amine and polyamine biosynthesis. Proteins placed by automatic annotation (unreviewed entries).

Sub-pathway: betaine from betaine aldehyde
Step 1 of 1: betaine-aldehyde dehydrogenase (EC 1.2.1.8); choline dehydrogenase (EC 1.1.99.1). Genes: betA (BOX17_02270, A0A1J0VCY3)
  betaine aldehyde + NAD(+) + H2O = glycine betaine + NADH + 2 H(+) [RHEA:15305]
  choline + A = betaine aldehyde + AH2 [RHEA:17433]
Step 1 of 1: betaine-aldehyde dehydrogenase (EC 1.2.1.8). Genes: betB (BOX17_02265, A0A1J0VCX8)
  betaine aldehyde + NAD(+) + H2O = glycine betaine + NADH + 2 H(+) [RHEA:15305]
  betaine aldehyde + NADP(+) + H2O = glycine betaine + NADPH + 2 H(+) [RHEA:30067]

Not placed at a step:
Other members. Genes: betI (BOX17_02260, A0A1J0VD02)
